beta-Alanine metabolism in Methanosalsum zhilinae DSM 4017
Subsystem of KBase model GCF_000217995.1, a genome-scale metabolic model of Methanosalsum zhilinae DSM 4017. It holds 3 reactions and 2 genes.
The model file names no subsystems; reactions are grouped by the subsystem or pathway that their identifiers have in BiGG, VMH, KEGG or MetaCyc, so a group may be only a fragment of its pathway.

- L-Aspartate + H+ → CO2 + beta-Alanine in the cytosol. L-aspartate 1-carboxy-lyase (beta-alanine-forming) (EC 4.1.1.11, 4.1.1.15), no gene assigned.
- NADH + 2 H+ + beta-Alanine ⇌ H2O + NAD + 3-Aminopropanal in the cytosol. 3-aminopropanal:NAD+ oxidoreductase (EC 1.2.1.-, 1.2.1.19, 1.2.1.3), encoded by MZHIL_RS01875 and MZHIL_RS09950.
- ATP + beta-Alanine + Pantoate → PPi + AMP + 2 H+ + PAN in the cytosol. (R)-Pantoate:beta-alanine ligase (AMP-forming) (EC 6.3.2.1), no gene assigned.